NAD Metabolism in Luteibacter yeojuensis SU11
Subsystem of EMBL GEMs Luteibacter yeojuensis SU11, a genome-scale metabolic model of Luteibacter yeojuensis SU11. It holds 6 reactions and 4 genes.
The model file names no subsystems; reactions are grouped by the subsystem or pathway that their identifiers have in BiGG, VMH, KEGG or MetaCyc, so a group may be only a fragment of its pathway.

1. Nicotinate-mononucleotide adenylyltransferase, EC 6.3.5.1
   ATP + Deamino-NAD+ + L-Glutamine + H2O -> AMP + L-Glutamate + H+ + Nicotinamide adenine dinucleotide + Diphosphate  (cytosol)
   Genes: WP_045830684.1

2. Nicotinate D-ribonucleotide synthase (ATP), EC 2.7.1.173
   ATP + Nicotinate D-ribonucleoside -> ADP + H+ + Nicotinate D-ribonucleotide  (cytosol)
   Genes: WP_045830692.1 or WP_045830883.1

3. 5'-nucleotidase, EC 3.1.3.5
   H2O + Nicotinate D-ribonucleotide -> Phosphate + Nicotinate D-ribonucleoside  (cytosol)

4. Nicotinamide ribonucleotide phosphohydrolase, EC 3.1.3.5
   H2O + NMN -> Phosphate + N Ribosylnicotinamide C11H15N2O5  (cytosol)
   Genes: WP_045830692.1 or WP_045830883.1

5. Purine nucleoside phosphorylase, EC 2.4.2.1
   Phosphate + N Ribosylnicotinamide C11H15N2O5 <-> H+ + Nicotinamide + Alpha-D-Ribose 1-phosphate  (cytosol)

6. NMN synthetase, EC 2.4.2.12
   H+ + Nicotinamide + 5-Phospho-alpha-D-ribose 1-diphosphate -> NMN + Diphosphate  (cytosol)
   Genes: WP_045831345.1

Genes: WP_045830684.1, WP_045830692.1, WP_045830883.1, WP_045831345.1